Multi-process regulation > Programmed Cell Death (PCD) system > PCD suppressor (BON)
Arabidopsis thaliana, MapMan bin assignment (PLAZA 5.0)

Identifier: 27.2.5
Parent bin: Multi-process regulation > Programmed Cell Death (PCD) system

Genes assigned to this bin (4):
- BON1 (Calcium-dependent phospholipid-binding Copine family protein)
- AT5G61910 (DCD (Development and Cell Death) domain protein)
- BON2 (Calcium-dependent phospholipid-binding Copine family protein)
- BON3 (Calcium-dependent phospholipid-binding Copine family protein)
